Organism: Danio rerio

Inferred computationally, by protein orthology, from the curated human pathway; names of forms and residue numbers follow that pathway's proteins.

Steps, following the curated links (steps without a link are placed after those that make their inputs):

Step 1. PTK2B binds JAK3
Reaction: PTK2B (ptk2ba) + JAK3 => JAK3:PYK2
Location: cytosol
Where:
  JAK3:PYK2 = complex of PTK2B (ptk2ba), JAK3
Evidence (PubMed): 9512511, 15888917
Leads to: step 2

Step 2. PTK2B is phosphorylated
Reaction: JAK3:PYK2 => JAK3:p-PYK2
Location: cytosol
Where:
  JAK3:p-PYK2 = complex of p-Y-PTK2B (ptk2ba), JAK3
  p-Y-PTK2B (ptk2ba): with O4'-phospho-L-tyrosine
Evidence (PubMed): 9512511, 19207108, 15888917

Step 3. JAK3 binds JAK3 inhibitors
Reaction: JAK3 inhibitors + JAK3 => JAK3:JAK3 inhibitors
Location: cytosol
Where:
  JAK3 inhibitors = any of LY3009104, ACP-196, INC424, CP-690550, ibrutinib
  LY3009104 = baricitinib [Guide to Pharmacology:7792]
  ACP-196 = acalabrutinib [Guide to Pharmacology:8912]
  INC424 = ruxolitinib [Guide to Pharmacology:5688]
  CP-690550 = tofacitinib [Guide to Pharmacology:5677]
  ibrutinib = ibrutinib [Guide to Pharmacology:6912]
  JAK3:JAK3 inhibitors = complex of JAK3 inhibitors, JAK3
Evidence (PubMed): 31918398, 29139090, 32032529, 24417533, 14593182, 21105711, 32278797

Step 4. IL2RG binds JAK3
Reaction: il2rga [plasma membrane] + JAK3 [cytosol] => IL2RG:JAK3 [plasma membrane]
Inhibited by: JAK3:JAK3 inhibitors [cytosol]
Where:
  IL2RG:JAK3 = complex of il2rga, JAK3
Evidence (PubMed): 9553136, 7973658, 7973659, 9192665, 7514277, 11741532
Leads on, in another pathway, to: IL21:IL21R:JAK1 binds IL2RG:JAK3

Genes (3): il2rga, jak3, ptk2ba

These steps make up the pathway: Interleukin-2 signaling
Reactome R-DRE-9020558; GO: interleukin-2-mediated signaling pathway (GO:0038110)

Part of: Interleukin-2 family signaling

Evidence (PubMed): 18062768, 1545122, 6815536, 3095922, 3098894, 3116143, 17936914, 6975347, 12525482